Organism: [Clostridium] polysaccharolyticum. Proteins placed by automatic annotation (unreviewed entries).

Sub-pathway: cob(II)yrinate a,c-diamide from sirohydrochlorin (anaerobic route)
Step 6 of 10: cobalt-precorrin-5B (C(1))-methyltransferase (EC 2.1.1.195). Genes: cbiD (SAMN04487772_101132, A0A1H9Y491)
  Co-precorrin-5B + S-adenosyl-L-methionine = Co-precorrin-6A + S-adenosyl-L-homocysteine [RHEA:26285]
Step 10 of 10: cobyrinate a,c-diamide synthase (glutamine-hydrolyzing) (EC 6.3.5.11). Genes: cbiA (SAMN04487772_101137, A0A1H9Y4K3)
  cob(II)yrinate + 2 L-glutamine + 2 ATP + 2 H2O = cob(II)yrinate a,c diamide + 2 L-glutamate + 2 ADP + 2 phosphate + 2 H(+) [RHEA:26289]

Sub-pathway: adenosylcobalamin from cob(II)yrinate a,c-diamide
Step 5 of 7: adenosylcobinamide-phosphate guanylyltransferase (EC 2.7.7.62); adenosylcobinamide kinase (EC 2.7.1.156). Genes: SAMN04487772_11529 (A0A1I0DL76)
  adenosylcob(III)inamide phosphate + GTP + H(+) = adenosylcob(III)inamide-GDP + diphosphate [RHEA:22712]
  adenosylcob(III)inamide + GTP = adenosylcob(III)inamide phosphate + GDP + H(+) [RHEA:15765]
  adenosylcob(III)inamide + ATP = adenosylcob(III)inamide phosphate + ADP + H(+) [RHEA:15769]
Step 7 of 7: adenosylcobinamide-GDP ribazoletransferase (EC 2.7.8.26). Genes: cobS (SAMN04487772_11530, A0A1I0DM55)
  alpha-ribazole + adenosylcob(III)inamide-GDP = adenosylcob(III)alamin + GMP + H(+) [RHEA:16049]
  alpha-ribazole 5'-phosphate + adenosylcob(III)inamide-GDP = adenosylcob(III)alamin 5'-phosphate + GMP + H(+) [RHEA:23560]

Not placed at a step:
Member: threonine-phosphate decarboxylase (EC 4.1.1.81). Genes: SAMN04487772_101168 (A0A1H9Y6L8)
  O-phospho-L-threonine + H(+) = (R)-1-aminopropan-2-yl phosphate + CO2 [RHEA:11492]
Other members. Genes: SAMN04487772_101129 (A0A1H9Y453), SAMN04487772_101133 (A0A1H9Y4E3), SAMN04487772_101136 (A0A1H9Y4F6), SAMN04487772_101139 (A0A1H9Y4U4), cobQ (SAMN04487772_101138, A0A1H9Y4Z7), SAMN04487772_101135 (A0A1H9Y5R3), cbiN (SAMN04487772_10365, A0A1H9Z917), cbiM (SAMN04487772_10364, A0A1H9Z9H8), cobD (SAMN04487772_10733, A0A1I0B9N9), SAMN04487772_11531 (A0A1I0DKS7)

Pathway: adenosylcobalamin biosynthesis (cofactor biosynthesis) in [Clostridium] polysaccharolyticum.
